Cell wall organisation > Casparian strip formation > lignin polymerization scaffold protein (CASP)
Eragrostis curvula, MapMan bin assignment (PLAZA 5.0)

Identifier: 21.10.3
Parent bin: Cell wall organisation > Casparian strip formation

Genes assigned to this bin (6):
EJB05_20017 EJB05_37692 EJB05_40246 EJB05_10364 EJB05_20004 EJB05_45542
